Organism: Cytobacillus oceanisediminis. Proteins placed by automatic annotation (unreviewed entries).

Sub-pathway: XMP from xanthine
Step 1 of 1: xanthine phosphoribosyltransferase (EC 2.4.2.22). Genes: xpt (IQ19_01618, A0A562K183)
  XMP + diphosphate = xanthine + 5-phospho-alpha-D-ribose 1-diphosphate [RHEA:10800]

Pathway: XMP biosynthesis via salvage pathway (purine metabolism) in Cytobacillus oceanisediminis.
